# One carbon pool by folate - Ciconia boyciana (Oriental stork)
KEGG pathway cboy00670
Organism: Ciconia boyciana (Oriental stork) (Eukaryotes > Animals > Birds > other Neoaves)
Genes are placed on KEGG's reference pathway by orthology. The organism may not use every step.
Only part of this genome's gene assignments is listed here.
Class: Metabolism > Metabolism of cofactors and vitamins

[C1-unit interconversion, eukaryotes (module M00141, complete in this genome)]
Step 1: Tetrahydrofolate <=> 5,10-Methylenetetrahydrofolate. 5,10-Methylenetetrahydrofolate + Glycine + H2O <=> Tetrahydrofolate + L-Serine (R00945, EC 2.1.2.1). Catalysed by glycine hydroxymethyltransferase: SHMT2 (140644466), SHMT1 (140659260).
Step 2: 5,10-Methylenetetrahydrofolate <=> 5,10-Methenyltetrahydrofolate. 5,10-Methylenetetrahydrofolate + NAD+ <=> 5,10-Methenyltetrahydrofolate + NADH (R01218, EC 1.5.1.15). Catalysed by methylenetetrahydrofolate dehydrogenase(NAD+) / 5,10-methenyltetrahydrofolate cyclohydrolase: MTHFD2 (140643941), 140651826.
Step 3: 5,10-Methenyltetrahydrofolate <=> 10-Formyltetrahydrofolate. 5,10-Methenyltetrahydrofolate + H2O <=> 10-Formyltetrahydrofolate + H+ (R01655, EC 3.5.4.9). Catalysed by methylenetetrahydrofolate dehydrogenase(NAD+) / 5,10-methenyltetrahydrofolate cyclohydrolase: MTHFD2, 140651826.
Step 4: 10-Formyltetrahydrofolate <=> Tetrahydrofolate. Tetrahydrofolate + Formate + ATP <=> ADP + Orthophosphate + 10-Formyltetrahydrofolate (R00943, EC 6.3.4.3). Catalysed by monofunctional C1-tetrahydrofolate synthase, mitochondrial: MTHFD1L (140649229).

[Methionine degradation (module M00035, complete in this genome)]
Step 1: L-Methionine => S-Adenosyl-L-methionine. Orthophosphate + Diphosphate + S-Adenosyl-L-methionine <=> ATP + L-Methionine + H2O (R00177, EC 2.5.1.6). Catalysed by S-adenosylmethionine synthetase: MAT2A (140643795), 140650678, MAT1A (140656060), MAT2B (140656956).
Step 2: S-Adenosyl-L-methionine => S-Adenosyl-L-homocysteine. S-Adenosyl-L-methionine + DNA cytosine <=> S-Adenosyl-L-homocysteine + 5-Methylcytosine in DNA (R04858, EC 2.1.1.37). Catalysed by DNA (cytosine-5)-methyltransferase 1: DNMT1 (140645186); DNA (cytosine-5)-methyltransferase 3: DNMT3A (140650148).
Step 3: S-Adenosyl-L-homocysteine => L-Homocysteine. S-Adenosyl-L-homocysteine + H2O <=> Adenosine + L-Homocysteine (R00192, EC 3.13.2.1). Catalysed by adenosylhomocysteinase: AHCYL1 (140643205), AHCYL2 (140649452), AHCY (140659516).
Step 4: L-Serine + L-Homocysteine => L-Cystathionine. L-Serine + L-Homocysteine <=> L-Cystathionine + H2O (R01290, EC 4.2.1.22). Catalysed by cystathionine beta-synthase: 140644440, 140644453.

[Betaine biosynthesis, choline => betaine (module M00555, complete in this genome)]
Step 1: Choline => Betaine aldehyde. Choline + Acceptor <=> Betaine aldehyde + Reduced acceptor (R01025, EC 1.1.99.1). Catalysed by choline dehydrogenase: CHDH (140658040).
Step 2: Betaine aldehyde => Betaine. Betaine aldehyde + NAD+ + H2O <=> Betaine + NADH + 2 H+ (R02565, EC 1.2.1.8). Catalysed by aldehyde dehydrogenase family 7 member A1: ALDH7A1 (140651191). Alternatively: Betaine aldehyde + NADP+ + H2O <=> Betaine + NADPH + 2 H+ (R02566, EC 1.2.1.8). Catalysed by aldehyde dehydrogenase family 7 member A1: ALDH7A1.

[Betaine metabolism, animals, betaine => glycine (module M00974, complete in this genome)]
Step 1: Betaine => N,N-Dimethylglycine. Betaine + L-Homocysteine <=> N,N-Dimethylglycine + L-Methionine (R02821, EC 2.1.1.5). Catalysed by betaine-homocysteine S-methyltransferase: 140650822.
Step 2: N,N-Dimethylglycine => Sarcosine. N,N-Dimethylglycine + Tetrahydrofolate + Electron-transferring flavoprotein <=> Sarcosine + 5,10-Methylenetetrahydrofolate + Reduced electron-transferring flavoprotein (R01565, EC 1.5.8.4). Catalysed by dimethylglycine dehydrogenase: DMGDH (140650868).
Step 3: Sarcosine => Glycine. Sarcosine + Tetrahydrofolate + Electron-transferring flavoprotein <=> Glycine + 5,10-Methylenetetrahydrofolate + Reduced electron-transferring flavoprotein (R00611, EC 1.5.8.3). Catalysed by sarcosine dehydrogenase: SARDH (140661336).

[Further reactions]
* L-Cystathionine => L-Cysteine. L-Cystathionine + H2O <=> L-Cysteine + Ammonia + 2-Oxobutanoate (R01001, EC 4.4.1.1). Catalysed by cystathionine gamma-lyase: CTH (140654641).
* 5-Methyltetrahydrofolate <=> Tetrahydrofolate. 5-Methyltetrahydrofolate + L-Homocysteine <=> Tetrahydrofolate + L-Methionine (R00946, EC 2.1.1.13). Catalysed by 5-methyltetrahydrofolate--homocysteine methyltransferase: MTR (140649362).
* Tetrahydrofolate <=> 5,10-Methylenetetrahydrofolate. [Protein]-S8-aminomethyldihydrolipoyllysine + Tetrahydrofolate <=> Dihydrolipoylprotein + 5,10-Methylenetetrahydrofolate + Ammonia (R04125, EC 2.1.2.10). Catalysed by glycine cleavage system T protein (aminomethyltransferase): AMT (140657920).
* 5,10-Methylenetetrahydrofolate => 5-Methyltetrahydrofolate. 5-Methyltetrahydrofolate + NADP+ <=> 5,10-Methylenetetrahydrofolate + NADPH + H+ (R01224, EC 1.5.1.53). Catalysed by methylenetetrahydrofolate reductase (NADPH): MTHFR (140661655).
* 5,10-Methylenetetrahydrofolate <=> Dihydrofolate. dUMP + 5,10-Methylenetetrahydrofolate <=> Dihydrofolate + dTMP (R02101, EC 2.1.1.45). Catalysed by thymidylate synthase: TYMS (140647730).
* Dihydrofolate <=> Tetrahydrofolate. Tetrahydrofolate + NAD+ <=> Dihydrofolate + NADH + H+ (R00936, EC 1.5.1.3). Catalysed by dihydrofolate reductase: DHFR (140651333).
* Dihydrofolate <=> Tetrahydrofolate. Tetrahydrofolate + NADP+ <=> Dihydrofolate + NADPH + H+ (R00939, EC 1.5.1.3). Catalysed by dihydrofolate reductase: DHFR.
* 5,10-Methenyltetrahydrofolate => Folinic acid. Folinic acid <=> 5,10-Methenyltetrahydrofolate + H2O (R02300, EC 2.1.2.10). Catalysed by glycine cleavage system T protein (aminomethyltransferase): AMT.
* Folinic acid => 5,10-Methenyltetrahydrofolate. ATP + Folinic acid + H+ <=> ADP + Orthophosphate + 5,10-Methenyltetrahydrofolate (R02301, EC 6.3.3.2). Catalysed by 5-formyltetrahydrofolate cyclo-ligase: MTHFS (140655470).
* 5,10-Methenyltetrahydrofolate <=> 5-Formiminotetrahydrofolate. 5-Formiminotetrahydrofolate + H+ <=> 5,10-Methenyltetrahydrofolate + Ammonia (R02302, EC 4.3.1.4). Catalysed by glutamate formiminotransferase / formiminotetrahydrofolate cyclodeaminase: FTCD (140657655).
* 5-Formiminotetrahydrofolate <=> Tetrahydrofolate. 5-Formiminotetrahydrofolate + L-Glutamate <=> Tetrahydrofolate + N-Formimino-L-glutamate (R02287, EC 2.1.2.5). Catalysed by glutamate formiminotransferase / formiminotetrahydrofolate cyclodeaminase: FTCD.
* 5,10-Methenyltetrahydrofolate => Tetrahydrofolate. 5'-Phosphoribosylglycinamide + 5,10-Methenyltetrahydrofolate + H2O <=> 5'-Phosphoribosyl-N-formylglycinamide + Tetrahydrofolate (R04326, EC 2.1.2.2). Catalysed by phosphoribosylamine--glycine ligase / phosphoribosylglycinamide formyltransferase / phosphoribosylformylglycinamidine cyclo-ligase: GART (140643660), 140647393.
* Folinic acid => Tetrahydrofolate. Folinic acid + L-Glutamate <=> Tetrahydrofolate + N-Formyl-L-glutamate (R03189, EC 2.1.2.5). Catalysed by glutamate formiminotransferase / formiminotetrahydrofolate cyclodeaminase: FTCD.
* 10-Formyltetrahydrofolate => Tetrahydrofolate. 10-Formyltetrahydrofolate + NADP+ + H2O <=> Tetrahydrofolate + CO2 + NADPH + H+ (R00941, EC 1.5.1.6). Catalysed by formyltetrahydrofolate dehydrogenase: ALDH1L2 (140655917).
* 10-Formyltetrahydrofolate <=> Tetrahydrofolate. 10-Formyltetrahydrofolate + 5'-Phosphoribosylglycinamide <=> Tetrahydrofolate + 5'-Phosphoribosyl-N-formylglycinamide (R04325, EC 2.1.2.2). Catalysed by phosphoribosylamine--glycine ligase / phosphoribosylglycinamide formyltransferase / phosphoribosylformylglycinamidine cyclo-ligase: GART, 140647393.
* 10-Formyltetrahydrofolate <=> Tetrahydrofolate. 10-Formyltetrahydrofolate + 1-(5'-Phosphoribosyl)-5-amino-4-imidazolecarboxamide <=> Tetrahydrofolate + 1-(5'-Phosphoribosyl)-5-formamido-4-imidazolecarboxamide (R04560, EC 2.1.2.3). Catalysed by phosphoribosylaminoimidazolecarboxamide formyltransferase / IMP cyclohydrolase: ATIC (140657276).
* Glycine + S-Adenosyl-L-methionine => Sarcosine + S-Adenosyl-L-homocysteine. S-Adenosyl-L-methionine + Glycine <=> S-Adenosyl-L-homocysteine + Sarcosine (R00367, EC 2.1.1.20). Catalysed by glycine N-methyltransferase: GNMT (140649663).
* Folate => Tetrahydrofolate. Tetrahydrofolate + 2 NAD+ <=> Folate + 2 NADH + 2 H+ (R00937, EC 1.5.1.3). Catalysed by dihydrofolate reductase: DHFR.
* Folate => Tetrahydrofolate. Tetrahydrofolate + 2 NADP+ <=> Folate + 2 NADPH + 2 H+ (R00940, EC 1.5.1.3). Catalysed by dihydrofolate reductase: DHFR.
* Folate <=> Dihydrofolate. Dihydrofolate + NAD+ <=> Folate + NADH + H+ (R02235, EC 1.5.1.3). Catalysed by dihydrofolate reductase: DHFR.
* Folate <=> Dihydrofolate. Dihydrofolate + NADP+ <=> Folate + NADPH + H+ (R02236, EC 1.5.1.3). Catalysed by dihydrofolate reductase: DHFR.

[Other genes on the map]
* GLDC (140651038): glycine cleavage system P protein (glycine dehydrogenase) [K00281; EC 1.4.4.2]
* DLD (140650921): dihydrolipoyl dehydrogenase [K00382; EC 1.8.1.4]
* GCSH (140656974): glycine cleavage system H protein [K02437]

[Modules complete in this genome]
* Methionine degradation (M00035)
* C1-unit interconversion, eukaryotes (M00141)
* Cysteine biosynthesis, homocysteine + serine => cysteine (M00338)
* Betaine biosynthesis, choline => betaine (M00555)
* Glycine cleavage system (M00621)
* Betaine metabolism, animals, betaine => glycine (M00974)
